Alpha-ribazole biosynthesis in Massilia aurea

Class: Nucleoside biosynthesis. Proteins placed by automatic annotation (unreviewed entries).

Sub-pathway: alpha-ribazole from 5,6-dimethylbenzimidazole
Step 1 of 2: nicotinate-nucleotide--dimethylbenzimidazole phosphoribosyltransferase (EC 2.4.2.21). Genes: NM04_16760 (A0A422QI64), cobT (HD842_004770, A0A7W9X5J3)
  5,6-dimethylbenzimidazole + nicotinate beta-D-ribonucleotide = alpha-ribazole 5'-phosphate + nicotinate + H(+) [RHEA:11196]
